Ubiquinone biosynthesis in Brevirhabdus pacifica

Class: Cofactor biosynthesis. Proteins placed by automatic annotation (unreviewed entries).

Member: 4-hydroxybenzoate polyprenyltransferase (EC 2.5.1.39). Genes: ubiA (BV394_07530, A0A1U7DHW8)
  all-trans-octaprenyl diphosphate + 4-hydroxybenzoate = 4-hydroxy-3-(all-trans-octaprenyl)benzoate + diphosphate [RHEA:27782]
Member: 2-methoxy-6-polyprenyl-1,4-benzoquinol methylase (EC 2.1.1.201); demethylmenaquinone methyltransferase (EC 2.1.1.163). Genes: ubiE (BV394_09705, A0A1U7DJB4)
  a 2-methoxy-6-(all-trans-polyprenyl)benzene-1,4-diol + S-adenosyl-L-methionine = a 5-methoxy-2-methyl-3-(all-trans-polyprenyl)benzene-1,4-diol + S-adenosyl-L-homocysteine + H(+) [RHEA:28286]
  a 2-demethylmenaquinol + S-adenosyl-L-methionine = a menaquinol + S-adenosyl-L-homocysteine + H(+) [RHEA:42640]
Member: 3-demethylubiquinol 3-O-methyltransferase (EC 2.1.1.64); 2-polyprenyl-6-hydroxyphenol methylase (EC 2.1.1.222). Genes: ubiG (BV394_09115, A0A1U7DM68)
  a 3-demethylubiquinol + S-adenosyl-L-methionine = a ubiquinol + S-adenosyl-L-homocysteine + H(+) [RHEA:44380]
  a 3-(all-trans-polyprenyl)benzene-1,2-diol + S-adenosyl-L-methionine = a 2-methoxy-6-(all-trans-polyprenyl)phenol + S-adenosyl-L-homocysteine + H(+) [RHEA:31411]
Other members. Genes: ubiU (BV394_04405, A0A1U7DGN3), BV394_05800 (A0A1U7DH19), BV394_08405 (A0A1U7DIM1), BV394_09700 (A0A1U7DIY0), ubiV (BV394_04400, A0A1U7DLV4)
